EMBL GEMs Nocardia acidivorans NBRC 108247: Fatty Acid Metabolism
Organism: Nocardia acidivorans NBRC 108247
12 reactions and 9 genes.
The model file names no subsystems; reactions are grouped by the subsystem or pathway that their identifiers have in BiGG, VMH, KEGG or MetaCyc, so a group may be only a fragment of its pathway.

1. Palmitoyl CoA desaturase  n C160CoA   n C161CoA, EC 1.14.19.1
   H+ + NADPH + O2 + Palmitoyl-CoA (n-C16:0CoA) => 2 H2O + Hexadecenoyl-CoA (n-C16:1CoA) + NADP+  (cytosol)
   Genes: WP_067574213.1

2. Stearoyl CoA desaturase  n C180CoA   n C181CoA, EC 1.14.19.1
   H+ + NADPH + O2 + Stearoyl-CoA (n-C18:0CoA) => 2 H2O + NADP+ + Octadecenoyl-CoA (n-C18:1CoA)  (cytosol)
   Genes: WP_067562362.1 or WP_067562714.1

3. FAO10
   ATP + 9 CoA + 7 FAD + 8 H2O + 8 NAD+ + Octadecenoate (n-C18:1) => 9 Acetyl-CoA + AMP + 7 FADH2 + 8 H+ + 8 NADH + Diphosphate  (cytosol)
   Genes: WP_067568627.1 and WP_067569284.1 and WP_067569287.1 and WP_067574196.1

4. FAO11
   ATP + 8 CoA + 6 FAD + 7 H2O + Hexadecenoate (n-C16:1) + 7 NAD+ => 8 Acetyl-CoA + AMP + 6 FADH2 + 7 H+ + 7 NADH + Diphosphate  (cytosol)
   Genes: WP_067568627.1 and WP_067569284.1 and WP_067569287.1 and WP_067574196.1

5. Fatty acid synthase  n C140, EC 2.3.1.85
   Dodecanoate (n-C12:0) + 3 H+ + Malonyl-CoA + 2 NADPH => CO2 + CoA + H2O + 2 NADP+ + Tetradecanoate (n-C14:0)  (cytosol)
   Genes: WP_067574867.1

6. Fatty acid oxidation (tetradecanoate)
   ATP + 7 CoA + 6 FAD + 6 H2O + 6 NAD+ + Tetradecanoate (n-C14:0) => 7 Acetyl-CoA + AMP + 6 FADH2 + 6 H+ + 6 NADH + Diphosphate  (cytosol)
   Genes: WP_067568627.1 and WP_067569284.1 and WP_067569287.1 and WP_067574196.1

7. PLCD
   H2O + Phosphatidyl 1D myo inositol => 1,2-Diacyl-sn-glycerol (dihexadecanoyl, n-C16:0) + H+ + 1D-myo-Inositol 1-phosphate  (cytosol)
   Genes: WP_067570538.1

8. PLIPA1E160, EC 3.1.1.32
   H2O + Phosphatidylethanolamine (dihexadecanoyl, n-C16:0) => 2-Acyl-sn-glycero-3-phosphoethanolamine (n-C16:0) + H+ + Hexadecanoate (n-C16:0)  (cytosol)

9. Fatty acid oxidation (n-C16:0)
   ATP + 8 CoA + 7 FAD + 7 H2O + Hexadecanoate (n-C16:0) + 7 NAD+ => 8 Acetyl-CoA + AMP + 7 FADH2 + 7 H+ + 7 NADH + Diphosphate  (cytosol)
   Genes: WP_067568627.1 and WP_067569284.1 and WP_067569287.1 and WP_067574196.1

10. PLIPA1E180, EC 3.1.1.32
   H2O + Phosphatidylethanolamine (dioctadecanoyl, n-C18:0) => 2-Acyl-sn-glycero-3-phosphoethanolamine (n-C18:0) + H+ + Octadecanoate (n-C18:0)  (cytosol)

11. Fatty acid oxidation (octadecanoate)
   ATP + 9 CoA + 8 FAD + 8 H2O + 8 NAD+ + Octadecanoate (n-C18:0) => 9 Acetyl-CoA + AMP + 8 FADH2 + 8 H+ + 8 NADH + Diphosphate  (cytosol)
   Genes: WP_067568627.1 and WP_067569284.1 and WP_067569287.1 and WP_067574196.1

12. FAS200
   3 H+ + Malonyl-CoA + 2 NADPH + Octadecanoate (n-C18:0) => CO2 + CoA + H2O + 2 NADP+ + Arachidic acid  (cytosol)

Genes: WP_067574213.1, WP_067562362.1, WP_067562714.1, WP_067568627.1, WP_067569284.1, WP_067569287.1, WP_067574196.1, WP_067574867.1, WP_067570538.1